Pathway: Citrate cycle (TCA cycle) - Allocoleopsis franciscana
KEGG pathway mic00020
Organism: Allocoleopsis franciscana (Prokaryotes > Bacteria > Cyanobacteriota > Allocoleopsis)
Projected from a reference pathway through KEGG orthologs, so not all of it need apply to this organism.
Class: Metabolism > Carbohydrate metabolism

Citrate cycle, first carbon oxidation, oxaloacetate => 2-oxoglutarate (module M00010, complete in this genome):
1. Oxaloacetate + Acetyl-CoA <=> Citrate. Citrate + CoA <=> Acetyl-CoA + H2O + Oxaloacetate (R00351, EC 2.3.3.1). Catalysed by citrate synthase: Mic7113_3891.
2. Citrate <=> Isocitrate. Citrate <=> cis-Aconitate + H2O (R01325, EC 4.2.1.3). Catalysed by aconitate hydratase 2 / 2-methylisocitrate dehydratase: Mic7113_4730. Then: Isocitrate <=> cis-Aconitate + H2O (R01900, EC 4.2.1.3). Catalysed by aconitate hydratase 2 / 2-methylisocitrate dehydratase: Mic7113_4730. Alternatively: Citrate <=> Isocitrate (R01324, EC 4.2.1.3). Catalysed by aconitate hydratase 2 / 2-methylisocitrate dehydratase: Mic7113_4730.
3. Isocitrate => 2-Oxoglutarate. Isocitrate + NADP+ <=> Oxalosuccinate + NADPH + H+ (R01899, EC 1.1.1.42). Catalysed by isocitrate dehydrogenase: Mic7113_4871. Then: Oxalosuccinate <=> 2-Oxoglutarate + CO2 (R00268, EC 1.1.1.42). Catalysed by isocitrate dehydrogenase: Mic7113_4871. Alternatively: Isocitrate + NADP+ <=> 2-Oxoglutarate + CO2 + NADPH + H+ (R00267, EC 1.1.1.42). Catalysed by isocitrate dehydrogenase: Mic7113_4871.

Pyruvate oxidation, pyruvate => acetyl-CoA (module M00307, complete in this genome):
1. Pyruvate + Thiamin diphosphate => 2-(alpha-Hydroxyethyl)thiamine diphosphate. Pyruvate + Thiamin diphosphate <=> 2-(alpha-Hydroxyethyl)thiamine diphosphate + CO2 (R00014, EC 1.2.4.1). Catalysed by pyruvate dehydrogenase E1 component subunit alpha: Mic7113_2350; pyruvate dehydrogenase E1 component subunit beta: Mic7113_4520.
2. 2-(alpha-Hydroxyethyl)thiamine diphosphate + Enzyme N6-(lipoyl)lysine <=> [Dihydrolipoyllysine-residue acetyltransferase] S-acetyldihydrolipoyllysine + Thiamin diphosphate (R03270, EC 1.2.4.1). Catalysed by pyruvate dehydrogenase E1 component subunit alpha: Mic7113_2350; pyruvate dehydrogenase E1 component subunit beta: Mic7113_4520.
3. [Dihydrolipoyllysine-residue acetyltransferase] S-acetyldihydrolipoyllysine <=> Acetyl-CoA + Enzyme N6-(dihydrolipoyl)lysine. Acetyl-CoA + Enzyme N6-(dihydrolipoyl)lysine <=> CoA + [Dihydrolipoyllysine-residue acetyltransferase] S-acetyldihydrolipoyllysine (R02569, EC 2.3.1.12). Catalysed by pyruvate dehydrogenase E2 component (dihydrolipoyllysine-residue acetyltransferase): Mic7113_3187.
- Alternative to steps 1-3: Pyruvate => Acetyl-CoA. Pyruvate + CoA + NAD+ <=> Acetyl-CoA + CO2 + NADH + H+ (R00209, EC 1.2.1.104). Catalysed by pyruvate dehydrogenase E1 component subunit alpha: Mic7113_2350; pyruvate dehydrogenase E1 component subunit beta: Mic7113_4520; dihydrolipoyl dehydrogenase: Mic7113_5694; pyruvate dehydrogenase E2 component (dihydrolipoyllysine-residue acetyltransferase): Mic7113_3187. Alternatively: 2 Reduced ferredoxin + Acetyl-CoA + CO2 + 2 H+ <=> 2 Oxidized ferredoxin + Pyruvate + CoA (R01196, EC 1.2.7.1). Catalysed by pyruvate-ferredoxin/flavodoxin oxidoreductase: Mic7113_3074. Alternatively: Pyruvate + CoA + Oxidized flavodoxin <=> Acetyl-CoA + CO2 + Reduced flavodoxin (R10866, EC 1.2.8.1). Catalysed by pyruvate-ferredoxin/flavodoxin oxidoreductase: Mic7113_3074.
4. Enzyme N6-(dihydrolipoyl)lysine <=> Enzyme N6-(lipoyl)lysine. Enzyme N6-(dihydrolipoyl)lysine + NAD+ <=> Enzyme N6-(lipoyl)lysine + NADH + H+ (R07618, EC 1.8.1.4). Catalysed by dihydrolipoyl dehydrogenase: Mic7113_5694.

Citrate cycle (TCA cycle, Krebs cycle) (module M00009, partly present):
1. Acetyl-CoA + Oxaloacetate <=> Citrate. Reaction R00351 (Mic7113_3891), as in step 1 of module M00010.
2. Citrate <=> Isocitrate. Reaction R01325 (Mic7113_4730), as in step 2 of module M00010. Then: Reaction R01900 (Mic7113_4730), as in step 2 of module M00010. Alternatively: Reaction R01324 (Mic7113_4730), as in step 2 of module M00010.
3. Isocitrate => 2-Oxoglutarate. Reaction R01899 (Mic7113_4871), as in step 3 of module M00010. Then: Reaction R00268 (Mic7113_4871), as in step 3 of module M00010. Alternatively: Reaction R00267 (Mic7113_4871), as in step 3 of module M00010.
4. 2-Oxoglutarate + Enzyme N6-(lipoyl)lysine => [Dihydrolipoyllysine-residue succinyltransferase] S-succinyldihydrolipoyllysine. Reaction R00621 then R03316 or R01700. No gene is listed for this step.
5. [Dihydrolipoyllysine-residue succinyltransferase] S-succinyldihydrolipoyllysine <=> Succinyl-CoA + Enzyme N6-(dihydrolipoyl)lysine. Reaction R02570. No gene is listed for this step.
6. Enzyme N6-(dihydrolipoyl)lysine <=> Enzyme N6-(lipoyl)lysine. Reaction R07618 (Mic7113_5694), as in step 4 of module M00307.
7. Succinyl-CoA <=> Succinate. ATP + Succinate + CoA <=> ADP + Orthophosphate + Succinyl-CoA (R00405, EC 6.2.1.5). Catalysed by succinyl-CoA synthetase alpha subunit: Mic7113_3963; succinyl-CoA synthetase beta subunit: Mic7113_3964.
8. Succinate <=> Fumarate. Quinone + Succinate <=> Hydroquinone + Fumarate (R02164, EC 1.3.5.1). Catalysed by succinate dehydrogenase flavoprotein subunit: Mic7113_2670; succinate dehydrogenase iron-sulfur subunit: Mic7113_1925; succinate dehydrogenase cytochrome b subunit: Mic7113_4123.
9. Fumarate <=> (S)-Malate. Reaction R01082. No gene is listed for this step.
10. (S)-Malate <=> Oxaloacetate. (S)-Malate + NAD+ <=> Oxaloacetate + NADH + H+ (R00342, EC 1.1.1.37). Catalysed by malate dehydrogenase: Mic7113_3876.

Further reactions:
- Oxaloacetate => Phosphoenolpyruvate. ATP + Oxaloacetate <=> ADP + Phosphoenolpyruvate + CO2 (R00341, EC 4.1.1.49). Catalysed by phosphoenolpyruvate carboxykinase (ATP): Mic7113_0851.

Modules complete in this genome:
- Citrate cycle, first carbon oxidation, oxaloacetate => 2-oxoglutarate (M00010)
- Gluconeogenesis, oxaloacetate => fructose-6P (M00003)
- Pyruvate oxidation, pyruvate => acetyl-CoA (M00307)
